Xanthomonas citri pv. fuscans FX01

Carbohydrate-active enzymes of this genome, by CAZy family (locus or protein name [GenBank protein]).
Taxonomy ID: 366649
Lineage: cellular organisms; Bacteria; Pseudomonadati; Pseudomonadota; Gammaproteobacteria; Lysobacterales; Lysobacteraceae; Xanthomonas; Xanthomonas citri group; Xanthomonas citri
Glycoside Hydrolases (GH) in 104 proteins; GlycosylTransferases (GT) in 51 proteins; Polysaccharide Lyases (PL) in 5 proteins; Carbohydrate Esterases (CE) in 7 proteins; Carbohydrate-Binding Modules (CBM) in 16 proteins

GH1 (1): CKU38_03817 [ATB60177.1]
GH2 (5): CKU38_00753 (Lacz2) [ATB57294.1]; CKU38_01523 [ATB58006.1]; CKU38_01411 [ATB57896.1]; CKU38_03019 [ATB59401.1]; CKU38_04372 (Lacz1) [ATB60690.1]
GH3 (6): CKU38_01447 (NagZ) [ATB57932.1]; CKU38_04353 (Bglx4) [ATB60673.1]; CKU38_03960 (Bglx1) [ATB60315.1]; CKU38_03018 [ATB59400.1]; CKU38_01958 (CelD) [ATB58410.1]; CKU38_01588 (BglS) [ATB58067.1]
GH4 (1): CKU38_03012 [ATB59394.1]
GH5 (5): CKU38_00051 [ATB56620.1]; CKU38_00053 [ATB56622.1]; CKU38_00370 [ATB56932.1]; CKU38_01961 [ATB58413.1]; CKU38_00055 [ATB56624.1]
GH5+CBM2 (1): CKU38_00658 [ATB57205.1]
GH5+CBM63 (1): CKU38_00641 [ATB57190.1]
GH6 (1): CKU38_00642 [ATB57191.1]
GH8 (1): CKU38_03568 (BcsZ) [ATB59936.1]
GH9 (1): CKU38_02613 [ATB59022.1]
GH10 (2): CKU38_04371 (Xyna1) [ATB60689.1]; CKU38_04377 (Xyna2_3) [ATB60693.1]
GH12 (1): CKU38_03559 [ATB59929.1]
GH13 (6): CKU38_02709 [ATB59110.1]; CKU38_00848 [ATB57382.1]; CKU38_00460 (GlgY) [ATB57016.1]; CKU38_03544 (SuxB) [ATB59914.1]; CKU38_00158 [ATB56726.1]; CKU38_00157 [ATB56725.1]
GH15 (3): CKU38_01256 [ATB57753.1]; CKU38_04078 [ATB60421.1]; CKU38_02888 [ATB59280.1]
GH16 (1): CKU38_01385 [ATB57872.1]
GH18 (1): CKU38_03021 [ATB59403.1]
GH19 (1): CKU38_02715 [ATB59116.1]
GH20 (1): CKU38_03020 [ATB59402.1]
GH23 (3): CKU38_02538 [ATB58953.1]; CKU38_04505 [ATB60809.1]; CKU38_03637 (SlT) [ATB60003.1]
GH23+CBM50 (2): CKU38_02800 [ATB59197.1]; CKU38_01129 (MltD) [ATB57640.1]
GH28 (2): CKU38_00707 [ATB57248.1]; CKU38_02465 [ATB58886.1]
GH29 (2): CKU38_03022 [ATB59404.1]; CKU38_01409 [ATB57894.1]
GH30 (1): CKU38_01249 [ATB57746.1]
GH31 (1): CKU38_01934 (XylS) [ATB58387.1]
GH33 (1): neuraminidase [ATB59387.1]
GH35 (3): CKU38_03009 [ATB59391.1]; CKU38_01933 [ATB58386.1]; CKU38_02639 (fragment) [ATB59045.1]
GH37 (1): CKU38_00648 (TreA) [ATB57197.1]
GH39 (1): CKU38_04164 (Xynb3) [ATB60500.1]
GH43 (2): CKU38_02631 [ATB59039.1]; CKU38_04381 [ATB60697.1]
GH43+CBM91 (3): CKU38_04352 (Xynb1_2) [ATB60672.1]; CKU38_00168 [ATB56736.1]; CKU38_01373 (Xynb1_1) (fragment) [ATB57862.1]
GH51 (1): CKU38_01386 [ATB57873.1]
GH53 (2): CKU38_01412 [ATB57897.1]; CKU38_00611 [ATB57160.1]
GH67 (1): CKU38_04349 [ATB60669.1]
GH73 (1): CKU38_02137 [ATB58577.1]
GH74 (1): CKU38_01931 [ATB58384.1]
GH77 (1): CKU38_00459 (MalQ) [ATB57015.1]
GH84 (1): CKU38_04022 [ATB60366.1]
GH89 (1): CKU38_00754 [ATB57295.1]
GH92 (4): CKU38_03010 [ATB59392.1]; CKU38_03522 [ATB59892.1]; CKU38_01258 [ATB57755.1]; CKU38_00012 [ATB56583.1]
GH94 (1): CKU38_04312 [ATB60636.1]
GH95 (2): CKU38_01935 [ATB58388.1]; CKU38_02435 [ATB58857.1]
GH97 (2): CKU38_02712 (fragment) [ATB59113.1]; CKU38_01522 [ATB58005.1]
GH103 (3): CKU38_00708 (MltB) [ATB57249.1]; CKU38_04421 [ATB60729.1]; CKU38_04547 [ATB60848.1]
GH108 (1): CKU38_01759 [ATB58227.1]
GH113 (2): CKU38_03574 (Xagd_1) (fragment) [ATB59942.1]; CKU38_03599 (Xagd_2) [ATB59967.1]
GH115 (1): CKU38_04311 [ATB60635.1]
GH121 (1): CKU38_02632 [ATB59040.1]
GH125 (1): CKU38_03011 [ATB59393.1]
GH144 (2): CKU38_02401 (fragment) [ATB58824.1]; CKU38_02404 [ATB58827.1]
GH146 (1): CKU38_02641 [ATB59047.1]
GH158 (1): CKU38_00843 [ATB57377.1]
GH186 (1): CKU38_04405 (OpgD) [ATB60718.1]
GHnc (5): CKU38_02722 (Virb1) [ATB59123.1]; CKU38_03709 [ATB60073.1]; CKU38_00448 (HpaH) [ATB57004.1]; CKU38_01190 [ATB57693.1]; CKU38_00709 [ATB57250.1]
GT1 (2): CKU38_04012 [ATB60360.1]; CKU38_02679 [ATB59081.1]
GT2 (15): CKU38_03665 [ATB60031.1]; CKU38_01178 [ATB57681.1]; CKU38_03604 [ATB59970.1]; CKU38_03570 (Bcsa_1) [ATB59938.1]; CKU38_03790 [ATB60150.1]; CKU38_02681 [ATB59083.1]; CKU38_04000 [ATB60348.1]; CKU38_02282 [ATB58713.1]; CKU38_03601 (XagB) [ATB59969.1]; CKU38_00663 (OpgH) [ATB57208.1]; CKU38_03879 [ATB60237.1]; CKU38_01976 (PgaC) [ATB58426.1]; CKU38_01849 [ATB58310.1]; CKU38_04084 [ATB60427.1]; CKU38_03047 (GtrB) [ATB59429.1]
GT2+GT2 (1): CKU38_02112 [ATB58552.1]
GT2+GTnc (1): CKU38_02983 [ATB59367.1]
GT4 (6): CKU38_02692 (GumH) [ATB59094.1]; CKU38_03520 [ATB59890.1]; CKU38_03815 [ATB60175.1]; CKU38_01856 [ATB58317.1]; CKU38_01855 [ATB58316.1]; CKU38_01103 [ATB57623.1]
GT4+GT4 (2): CKU38_03578 (Wbda1) [ATB59946.1]; CKU38_03582 (Wbda2) [ATB59950.1]
GT5 (1): CKU38_00456 (GlgA) [ATB57012.1]
GT9 (1): CKU38_01138 (OpsX) [ATB57647.1]
GT19 (1): CKU38_01600 (LpxB) [ATB58079.1]
GT20 (1): CKU38_02887 (OtsA) [ATB59279.1]
GT25 (1): CKU38_00224 (fragment) [ATB56790.1]
GT26 (1): CKU38_02687 (GumM) [ATB59089.1]
GT28 (1): CKU38_00829 (MurG) [ATB57364.1]
GT30 (1): CKU38_03517 (WaaA) [ATB59887.1]
GT32 (1): CKU38_02608 [ATB59017.1]
GT41 (1): CKU38_01009 [ATB57536.1]
GT51 (4): CKU38_01205 (PbpC) [ATB57707.1]; CKU38_02984 (Mrcb_1) (fragment) [ATB59368.1]; CKU38_03046 (MtgA) [ATB59428.1]; CKU38_03429 (MrcA) [ATB59806.1]
GT70 (1): CKU38_02689 (GumK) [ATB59091.1]
GT94 (1): CKU38_02691 (GumI) [ATB59093.1]
GT119 (2): CKU38_00828 (FtsW) [ATB57363.1]; CKU38_00706 (MrdB) [ATB57247.1]
GT121 (2): CKU38_03880 [ATB60238.1]; CKU38_03519 [ATB59889.1]
GT136 (1): CKU38_03668 [ATB60034.1]
GTnc (2): CKU38_00777 [ATB57315.1]; CKU38_03609 [ATB59975.1]
PL1 (3): CKU38_03102 (fragment) [ATB59481.1]; CKU38_03638 [ATB60004.1]; CKU38_02464 (fragment) [ATB58885.1]
PL4 (1): CKU38_03558 [ATB59928.1]
PL9 (1): CKU38_04522 [ATB60825.1]
CE4 (1): CKU38_00323 [ATB56885.1]
CE4+GH153 (1): CKU38_01977 (PgaB) [ATB58427.1]
CE9 (1): CKU38_00759 (NagA) [ATB57300.1]
CE11 (1): CKU38_00836 (LpxC) [ATB57370.1]
CE12 (1): CKU38_00175 [ATB56741.1]
CE20 (2): CKU38_04350 [ATB60670.1]; CKU38_01932 [ATB58385.1]
CBM32 (1): CKU38_02397 [ATB58820.1]
CBM48+GH13 (5): CKU38_00462 (Glgx1) [ATB57018.1]; CKU38_02860 (Glgx2) [ATB59252.1]; CKU38_00458 (GlgZ) [ATB57014.1]; CKU38_00159 (Glgb1) [ATB56727.1]; CKU38_00457 (Glgb2) [ATB57013.1]
CBM50 (3): CKU38_03885 [ATB60242.1]; CKU38_03903 [ATB60260.1]; CKU38_01888 [ATB58345.1]